Organism: Rattus norvegicus (translated from human by orthology)
Evidence: text mining, prediction, high-throughput screens or automatic expansion of pathway diagrams; not curated as such by hand

Text-mined or predicted regulation:
- A0A0G2JSI8 regulates transcription of [this gene product] [HTRIdb, ReMap, DoRothEA confidence D; PMID 20610535]
- Transcription factors without a cited paper, each regulates transcription of [this gene product]: A0A8I5ZMQ8, A6KC47, Egr1, Esr1, Ets1, Fos, Hnf4a, Prdm14, Runx1, Tal1, Tfap2c, Tp53 [PAZAR, DoRothEA confidence D]; A0A8I5ZMT2, A0A8I6ADX8, A0A8I6AKC1, A6HB98, A6HID6, A6ILF7, A6K7B1, Arnt, Ascl1, B0BMU5, Bmal1, Cdx2, Cebpb, Eomes, Foxo1, Gtf2b, Hnf1b, Mafb, Maff, Mafg, Mef2c, Nfic, Nme2, Onecut1, Otx2, Pax8, Pdx1, Pou2f1, Pou4f2, Runx2, Sox10, Sox11, Tead4, Twist1, Znf750 [ReMap, DoRothEA confidence D]; A6IHU9 [ARACNe-GTEx, PAZAR, ReMap, DoRothEA confidence B]; Foxa1, Foxp1, Gata2, Gata3, Mitf [PAZAR, ReMap, DoRothEA confidence B]; Meis1 [ARACNe-GTEx, ReMap, DoRothEA confidence C]

Target: A0A8I6ASN4
Identifier: A0A8I6ASN4